FMN biosynthesis in Hydrogenophaga borbori

Class: Cofactor biosynthesis. Proteins placed by automatic annotation (unreviewed entries).

Sub-pathway: FMN from riboflavin (ATP route)
Step 1 of 1: riboflavin kinase (EC 2.7.1.26); FAD synthase (EC 2.7.7.2). Genes: DY262_18800 (A0A372EFB4)
  riboflavin + ATP = FMN + ADP + H(+) [RHEA:14357]
  FMN + ATP + H(+) = FAD + diphosphate [RHEA:17237]
